One subsystem of phaeogem Undaria pinnatifida, a genome-scale metabolic model of Undaria pinnatifida: 4 reactions and 20 genes.

1. D-galactose 1-epimerase
   β-D-galactopyranose <=> α-D-galactopyranose  (cytosol)
   Genes: (UNPIN0554CG0030) or (UNPIN0279CG0190)

2. ATP:D-galactose 1-phosphotransferase
   α-D-galactopyranose + ATP <=> H+ + α-D-galactose 1-phosphate + ADP  (cytosol)
   Genes: (UNPIN0013CG0650 and UNPIN0013CG0660) or (UNPIN0167CG0160) or (UNPIN0152CG0240) or (UNPIN0013CG0650) or (UNPIN0013CG0660) or (UNPIN0157CG0080 and UNPIN3271CG0020 and UNPIN0981CG0060) or (UNPIN3271CG0020) or (UNPIN0981CG0060)

3. phosphoglucomutase
   α-D-glucopyranose 1-phosphate <=> D-glucopyranose 6-phosphate  (cytosol)
   Genes: (UNPIN0584CG0030) or (UNPIN2665CG0030) or (UNPIN0354CG0180) or (UNPIN0032CG0370) or (UNPIN0767CG0040) or (UNPIN0407CG0020) or (UNPIN0134CG0210) or (UNPIN0421CG0040)

4. UDPglucose 4-epimerase
   UDP-α-D-glucose <=> UDP-α-D-galactose  (cytosol)
   Genes: (UNPIN0434CG0030) or (UNPIN2308CG0020 and UNPIN0139CG0140)

Genes: UNPIN0554CG0030, UNPIN0279CG0190, UNPIN0013CG0650, UNPIN0013CG0660, UNPIN0167CG0160, UNPIN0152CG0240, UNPIN0157CG0080, UNPIN3271CG0020, UNPIN0981CG0060, UNPIN0584CG0030, UNPIN2665CG0030, UNPIN0354CG0180, UNPIN0032CG0370, UNPIN0767CG0040, UNPIN0407CG0020, UNPIN0134CG0210, UNPIN0421CG0040, UNPIN0434CG0030, UNPIN2308CG0020, UNPIN0139CG0140

Subsystem: D-galactose degradation I (Leloir pathway)